Galactose metabolism in Vibrio fortis

Class: Carbohydrate metabolism. Proteins placed by automatic annotation (unreviewed entries).

Member: galactokinase (EC 2.7.1.6). Genes: galK (VFDL14_16535, A0A066UQP0)
  alpha-D-galactose + ATP = alpha-D-galactose 1-phosphate + ADP + H(+) [RHEA:13553]
Member: UDP-glucose--hexose-1-phosphate uridylyltransferase (EC 2.7.7.12). Genes: VFDL14_16530 (A0A066UL96)
  alpha-D-galactose 1-phosphate + UDP-alpha-D-glucose = alpha-D-glucose 1-phosphate + UDP-alpha-D-galactose [RHEA:13989]
Member: UDP-glucose 4-epimerase (EC 5.1.3.2). Genes: VFDL14_20020 (A0A066UIH9), VFDL14_16525 (A0A066UMB3)
  UDP-alpha-D-glucose = UDP-alpha-D-galactose [RHEA:22168]
